# Redox homeostasis > thiol-based redox regulation > thioredoxin activities > X-type thioredoxin

Organism: Triticum turgidum
Source: MapMan bin assignment (PLAZA 5.0)

Genes assigned to this bin (2):
- TRITD2Av1G286560
- TRITD2Bv1G255500

Identifier: 10.4.3.4
Parent bin: Redox homeostasis > thiol-based redox regulation > thioredoxin activities
